Chloroalkane and chloroalkene degradation in unclassified Ruminococcaceae (metagenomic species pangenome msp_0632)
Subsystem of Gut microbiome atlas model msp_0632, a genome-scale metabolic model of unclassified Ruminococcaceae (metagenomic species pangenome msp_0632). It holds 5 reactions.
The model file names no subsystems; reactions are grouped by the subsystem or pathway that their identifiers have in BiGG, VMH, KEGG or MetaCyc, so a group may be only a fragment of its pathway.

1. Chloroacetaldehyde:NAD+ oxidoreductase (rxn03598), EC 1.2.1.3
   H2O + NAD + 2-Chloroethanal -> NADH + 2 H+ + Chloroacetic acid  (cytosol)

2. trans-3-Chloro-2-propene-1-ol:NAD+ oxidoreductase (rxn14054), EC 1.1.1.1
   NAD + trans-3-Chloro-2-propene-1-ol <-> NADH + H+ + 3-Chloroallyl aldehyde  (cytosol)

3. rxn03552, EC 1.2.1.3
   H2O + 3-Chloroallyl aldehyde -> 3 H+ + trans-3-Chloroacrylic acid  (cytosol)

4. cis-3-Chloro-2-propene-1-ol:NAD+ oxidoreductase (rxn14089), EC 1.1.1.1
   NAD + cis-3-Chloro-2-propene-1-ol <-> NADH + H+ + cis-3-Chloroallyl aldehyde  (cytosol)

5. rxn06890, EC 1.2.1.3
   H2O + cis-3-Chloroallyl aldehyde -> 3 H+ + cis-3-Chloroacrylic acid  (cytosol)